4-aminobutanoate degradation in Parambassis ranga

Class: Amino-acid degradation. Proteins placed by automatic annotation (unreviewed entries).

Member: succinate-semialdehyde dehydrogenase (NAD(+)) (EC 1.2.1.24); succinate-semialdehyde dehydrogenase [NAD(P)(+)] (EC 1.2.1.16). Genes: aldh5a1 (A0A6P7JVC2)
  succinate semialdehyde + NAD(+) + H2O = succinate + NADH + 2 H(+) [RHEA:13217]
